Organism: Smittium megazygosporum. Proteins placed by automatic annotation (unreviewed entries).

Sub-pathway: glutathione from L-cysteine and L-glutamate
Step 1 of 2: glutamate--cysteine ligase (EC 6.3.2.2). Genes: BB560_004781 (A0A2T9Z899), BB560_003286 (A0A2T9ZCH0)
  L-cysteine + L-glutamate + ATP = gamma-L-glutamyl-L-cysteine + ADP + phosphate + H(+) [RHEA:13285]
Step 2 of 2: glutathione synthase (EC 6.3.2.3). Genes: BB560_004960 (A0A2T9Z7T7)
  gamma-L-glutamyl-L-cysteine + glycine + ATP = glutathione + ADP + phosphate + H(+) [RHEA:13557]

Pathway: glutathione biosynthesis (sulfur metabolism) in Smittium megazygosporum.
